Path2Models BMID000000142524: Histidine metabolism
Organism: Erwinia pyrifoliae (strain DSM 12163 / CIP 106111 / Ep16/96)
16 reactions and 13 genes.
The model assigns no subsystems; reactions are grouped by the KEGG pathway of their KEGG reaction, so a group may be only a fragment of its pathway. Arrows are two-way because the pipeline did not curate directions.

reaction | equation | compartment | EC | gene rule | PMID
MNXR55662_i: 4-imidazolone-5-propanoate amidohydrolase | H(+) + H2O + 4-Imidazolone-5-propanoate <-> H(+) + N-formimidoyl-L-glutamate(1-) | intracellular | 3.5.2.7 | EPYR_02542 | -
MNXR33152_i: N-Formimino-L-glutamate formiminohydrolase | H2O + N-formimidoyl-L-glutamate(1-) <-> formamide + L-glutamate | intracellular | 3.5.3.8 | EPYR_02541 | -
MNXR31722_i: 5-Amino-2-oxopentanoate:2-oxoglutarate aminotransferase | 3-(imidazol-4-yl)-2-oxopropyl phosphate(2-) + L-glutamate <-> L-histidinol phosphate(1-) + 2-oxoglutarate | intracellular | 2.6.1.9 | EPYR_01512 | -
MNXR2969_i: L-Histidinol-phosphate phosphohydrolase | L-histidinol(1+) + phosphate <-> L-histidinol phosphate(1-) + H2O | intracellular | 3.1.3.15 | EPYR_01511 | -
MNXR31741_i: R04558 | H(+) + D-erythro-1-(imidazol-4-yl)glycerol 3-phosphate(2-) + 5-amino-1-(5-phospho-D-ribosyl)imidazole-4-carboxamide(2-) + L-glutamate <-> 5-[(5-phospho-1-deoxy-D-ribulos-1-ylimino)methylamino]-1-(5-phospho-D-ribosyl)imidazole-4-carboxamide + L-glutamine zwitterion | intracellular | 2.4.2.-, 4.1.3.- | EPYR_01508 or EPYR_01510 | -
MNXR4439_i: N-(5'-Phospho-D-ribosylformimino)-5-amino-1- (5''-phospho-D-ribosyl)-4-imidazolecarboxamide ketol-isomerase | 1-(5-phospho-D-ribosyl)-5-[(5-phospho-D-ribosylamino)methylideneamino]imidazole-4-carboxamide(4-) <-> 5-[(5-phospho-1-deoxy-D-ribulos-1-ylimino)methylamino]-1-(5-phospho-D-ribosyl)imidazole-4-carboxamide | intracellular | 5.3.1.16 | EPYR_01509 | -
MNXR32839_i: 5-Formiminotetrahydrofolate:L-glutamate N-formiminotransferase | L-glutamate + 5-formimidoyltetrahydrofolate(2-) <-> N-formimidoyl-L-glutamate(1-) + (6S)-5,6,7,8-tetrahydrofolate | intracellular | 2.1.2.5, 4.3.1.4 | EPYR_02541 | -
MNXR56038_i: 4,5-Dihydro-4-oxo-5-imidazolepropanoate hydro-lyase | H(+) + 4-Imidazolone-5-propanoate <-> H(+) + H2O + trans-urocanate | intracellular | 4.2.1.49 | EPYR_02547 | -
MNXR2963_i: L-histidine ammonia-lyase (urocanate-forming) | NH4(+) + trans-urocanate <-> L-histidine zwitterion | intracellular | 4.3.1.3 | EPYR_02546 | -
MNXR59227_i: L-histidinal:NAD+ oxidoreductase | H2O + L-histidinal + NAD(+) <-> 2 H(+) + NADH(2-) + L-histidine zwitterion | intracellular | 1.1.1.23 | EPYR_01513 | -
MNXR3098_i: Imidazole acetaldehyde:NAD+ oxidoreductase | 2 H(+) + NADH(2-) + imidazole-4-acetate <-> imidazole-4-acetaldehyde + H2O + NAD(+) | intracellular | 1.2.1.3 | EPYR_01634 | -
MNXR58251_i: L-Histidinol:NAD+ oxidoreductase | H(+) + NADH(2-) + L-histidinal <-> L-histidinol(1+) + NAD(+) | intracellular | 1.1.1.23 | EPYR_01513 | -
MNXR55088_i: 1-(5-phospho-D-ribosyl)-ATP:diphosphate phospho-alpha-D-ribosyl-transferase | ATP + 5-phosphoribosyl diphosphate <-> diphosphate(3-) + 1-(5-phospho-D-ribosyl)-ATP | intracellular | 2.4.2.17 | EPYR_01514 | -
MNXR4426_i: Phosphoribosyl-ATP pyrophosphohydrolase | H(+) + diphosphate(3-) + 1-(5-phosphoribosyl)-5'-AMP <-> 1-(5-phospho-D-ribosyl)-ATP + H2O | intracellular | 3.6.1.31 | EPYR_01507 | -
MNXR3090_i: D-erythro-1-(Imidazol-4-yl)glycerol 3-phosphate hydro-lyase | 3-(imidazol-4-yl)-2-oxopropyl phosphate(2-) + H2O <-> D-erythro-1-(imidazol-4-yl)glycerol 3-phosphate(2-) | intracellular | 4.2.1.19 | EPYR_01511 | -
MNXR4424_i: 1-(5-phospho-D-ribosyl)-AMP 1,6-hydrolase | 1-(5-phospho-D-ribosyl)-5-[(5-phospho-D-ribosylamino)methylideneamino]imidazole-4-carboxamide(4-) <-> 1-(5-phosphoribosyl)-5'-AMP + H2O | intracellular | 3.5.4.19 | EPYR_01507 | -